Nucleotide salvage pathway in Edwardsiella tarda FL95 01
Subsystem of AGORA2 Edwardsiella tarda FL95 01, a genome-scale metabolic model of Edwardsiella tarda FL95 01, version 2.01. It holds 4 reactions and 4 genes.

reaction | equation | compartment | EC | gene rule | PMID
Adenine Phosphoribosyltransferase | Adenine + 5-Phospho-alpha-D-ribose 1-diphosphate → AMP + Diphosphate | cytosol | 2.4.2.7, 2.4.2.8 | Edwardsiella_tarda_FL95_01__.RAST.CDS.2384 | -
Guanine Phosphoribosyltransferase | Guanine + 5-Phospho-alpha-D-ribose 1-diphosphate → GMP + Diphosphate | cytosol | 2.4.2.22, 2.4.2.7, 2.4.2.8 | Edwardsiella_tarda_FL95_01__.RAST.CDS.2641 or Edwardsiella_tarda_FL95_01__.RAST.CDS.2526 | -
Hypoxanthine Phosphoribosyltransferase (Hypoxanthine) | Hypoxanthine + 5-Phospho-alpha-D-ribose 1-diphosphate → IMP + Diphosphate | cytosol | 2.4.2.8 | Edwardsiella_tarda_FL95_01__.RAST.CDS.2641 | -
uracil phosphoribosyltransferase | 5-Phospho-alpha-D-ribose 1-diphosphate + uracil → Diphosphate + UMP | cytosol | 2.4.2.9 | Edwardsiella_tarda_FL95_01__.RAST.CDS.2326 and unknown gene | -

Genes: Edwardsiella_tarda_FL95_01__.RAST.CDS.2384, Edwardsiella_tarda_FL95_01__.RAST.CDS.2641, Edwardsiella_tarda_FL95_01__.RAST.CDS.2526, Edwardsiella_tarda_FL95_01__.RAST.CDS.2326